A KEGG organism pathway
Organism: Malaciobacter pacificus (Prokaryotes > Bacteria > Campylobacterota > Malaciobacter)
The steps and any description are KEGG's general ones. This genome's genes are matched to them by orthology.

[Reaction sequence 1 (genes listed for only part of it)]
(1) Tetrahydrofolate <=> 5,10-Methylenetetrahydrofolate. 5,10-Methylenetetrahydrofolate + Glycine + H2O <=> Tetrahydrofolate + L-Serine (R00945, EC 2.1.2.1). Catalysed by glycine hydroxymethyltransferase: glyA (APAC_0750).
(2) 5,10-Methylenetetrahydrofolate <=> 5,10-Methenyltetrahydrofolate. 5,10-Methylenetetrahydrofolate + NADP+ <=> 5,10-Methenyltetrahydrofolate + NADPH (R01220, EC 1.5.1.5). Catalysed by methylenetetrahydrofolate dehydrogenase (NADP+) / methenyltetrahydrofolate cyclohydrolase: folD (APAC_0734).
(3) 5,10-Methenyltetrahydrofolate <=> 10-Formyltetrahydrofolate. 5,10-Methenyltetrahydrofolate + H2O <=> 10-Formyltetrahydrofolate + H+ (R01655, EC 3.5.4.9). Catalysed by methylenetetrahydrofolate dehydrogenase (NADP+) / methenyltetrahydrofolate cyclohydrolase: folD.
(4) 10-Formyltetrahydrofolate <=> Tetrahydrofolate. Reaction R00943. No gene is listed for this step.

[Further reactions]
* L-Methionine => S-Adenosyl-L-methionine. Orthophosphate + Diphosphate + S-Adenosyl-L-methionine <=> ATP + L-Methionine + H2O (R00177, EC 2.5.1.6). Catalysed by S-adenosylmethionine synthetase: metK (APAC_0485).
* 5-Methyltetrahydrofolate <=> Tetrahydrofolate. 5-Methyltetrahydrofolate + L-Homocysteine <=> Tetrahydrofolate + L-Methionine (R00946, EC 2.1.1.13). Catalysed by 5-methyltetrahydrofolate--homocysteine methyltransferase: metH (APAC_0155).
* 5,10-Methylenetetrahydrofolate <=> Dihydrofolate. dUMP + 5,10-Methylenetetrahydrofolate <=> Dihydrofolate + dTMP (R02101, EC 2.1.1.45). Catalysed by thymidylate synthase: thyA (APAC_2228).
* Dihydrofolate <=> Tetrahydrofolate. Tetrahydrofolate + NAD+ <=> Dihydrofolate + NADH + H+ (R00936, EC 1.5.1.3). Catalysed by dihydrofolate reductase: folA (APAC_2227).
* Dihydrofolate <=> Tetrahydrofolate. Tetrahydrofolate + NADP+ <=> Dihydrofolate + NADPH + H+ (R00939, EC 1.5.1.3). Catalysed by dihydrofolate reductase: folA.
* Folinic acid => 5,10-Methenyltetrahydrofolate. ATP + Folinic acid + H+ <=> ADP + Orthophosphate + 5,10-Methenyltetrahydrofolate (R02301, EC 6.3.3.2). Catalysed by 5-formyltetrahydrofolate cyclo-ligase: fau (APAC_1657).
* 5,10-Methenyltetrahydrofolate => Tetrahydrofolate. 5'-Phosphoribosylglycinamide + 5,10-Methenyltetrahydrofolate + H2O <=> 5'-Phosphoribosyl-N-formylglycinamide + Tetrahydrofolate (R04326, EC 2.1.2.2). Catalysed by phosphoribosylglycinamide formyltransferase 1: purN (APAC_2625).
* 10-Formyltetrahydrofolate => Tetrahydrofolate. 10-Formyltetrahydrofolate + H2O <=> Formate + Tetrahydrofolate (R00944, EC 3.5.1.10). Catalysed by formyltetrahydrofolate deformylase: purU (APAC_1504).
* 10-Formyltetrahydrofolate <=> Tetrahydrofolate. 10-Formyltetrahydrofolate + 5'-Phosphoribosylglycinamide <=> Tetrahydrofolate + 5'-Phosphoribosyl-N-formylglycinamide (R04325, EC 2.1.2.2). Catalysed by phosphoribosylglycinamide formyltransferase 1: purN.
* 10-Formyltetrahydrofolate <=> Tetrahydrofolate. 10-Formyltetrahydrofolate + 1-(5'-Phosphoribosyl)-5-amino-4-imidazolecarboxamide <=> Tetrahydrofolate + 1-(5'-Phosphoribosyl)-5-formamido-4-imidazolecarboxamide (R04560, EC 2.1.2.3). Catalysed by phosphoribosylaminoimidazolecarboxamide formyltransferase / IMP cyclohydrolase: purH (APAC_1934).
* Folate => Tetrahydrofolate. Tetrahydrofolate + 2 NAD+ <=> Folate + 2 NADH + 2 H+ (R00937, EC 1.5.1.3). Catalysed by dihydrofolate reductase: folA.
* Folate => Tetrahydrofolate. Tetrahydrofolate + 2 NADP+ <=> Folate + 2 NADPH + 2 H+ (R00940, EC 1.5.1.3). Catalysed by dihydrofolate reductase: folA.
* Folate <=> Dihydrofolate. Dihydrofolate + NAD+ <=> Folate + NADH + H+ (R02235, EC 1.5.1.3). Catalysed by dihydrofolate reductase: folA.
* Folate <=> Dihydrofolate. Dihydrofolate + NADP+ <=> Folate + NADPH + H+ (R02236, EC 1.5.1.3). Catalysed by dihydrofolate reductase: folA.

[Other genes on the map]
* lpdA (APAC_2294): pyruvate dehydrogenase multienzyme complex, E3 component dihydrolipoyl dehydrogenase [K00382; EC 1.8.1.4]

Name of this pathway: One carbon pool by folate - Malaciobacter pacificus
KEGG pathway apai00670
Class: Metabolism > Metabolism of cofactors and vitamins
